Pathway: Apoptosis - fly - Neodiprion lecontei (redheaded pine sawfly)
KEGG pathway nlo04214
Organism: Neodiprion lecontei (redheaded pine sawfly) (Eukaryotes > Animals > Insects > Hymenoptera)
Projected from a reference pathway through KEGG orthologs, so not all of it need apply to this organism.
Class: Cellular Processes > Cell growth and death

[Interactions and regulation (reference wiring, genes placed by orthology)]
107226195 [BUFFY] inhibits Drp1.
Dredd activates 124294848 [CASP7]/107221170 [CASP7].
124294848 [CASP7]/107221170 [CASP7] inhibits bic, 107218016 [LMNB], eIF5 and Parp1.
Egfr activates Ras85D.
Ras85D activates Raf.
Raf activates rl.
Traf4 activates Ask1.
Ask1 indirectly activates bsk.
bsk activates Jra by phosphorylation.
Jra induces expression of 107225843 [DUSP10].
107225843 [DUSP10] inhibits bsk.
Traf6 activates Tak1.
Tak1 activates 107223169 [MAP2K7] by phosphorylation.
107223169 [MAP2K7] activates bsk by phosphorylation.

[Genes]
Ecr (107217618): ecdysone receptor isoform X1 [K14034]
124294848: caspase-1-like [K04397; EC 3.4.22.60]
107221170: caspase-1 [K04397; EC 3.4.22.60]
107226195: bcl-2-related ovarian killer protein [K20017]
Drp1 (107221678): dynamin-1-like protein isoform X1 [K17065; EC 3.6.5.5]
Marf (107220254): transmembrane GTPase Marf isoform X1 [K06030; EC 3.6.5.-]
107222392: cytochrome c-2 [K08738]
107222407: cytochrome c-1-like [K08738]
107224189: tryptophan-rich protein TspO [K05770]
107224192: tryptophan-rich protein TspO [K05770]
107224193: tryptophan-rich sensory protein [K05770]
Tspo (107217178): translocator protein [K05770]
AIF (107221135): apoptosis-inducing factor 1, mitochondrial [K04727; EC 1.-.-.-]
Miro (107216904): mitochondrial Rho GTPase isoform X1 [K07870; EC 3.6.5.-]
Bruce (107224321): baculoviral IAP repeat-containing protein 6 isoform X4 [K10586; EC 2.3.2.23]
107226337: peroxiredoxin-2 [K03386; EC 1.11.1.24]
crc (107217792): activating transcription factor of chaperone [K04374]
HtrA2 (107221928): serine protease HTRA2, mitochondrial isoform X4 [K08669; EC 3.4.21.108]
Dredd (107222385): caspase-8 isoform X1 [K04398; EC 3.4.22.61]
107225753: caspase-1-like isoform X1 [K20008; EC 3.4.22.-]
bic (107227964): transcription factor BTF3 homolog 4 [K01527]
eIF5 (107226831): eukaryotic translation initiation factor 5 [K03262]
107218016: lamin Dm0 isoform X1 [K07611]
Parp1 (107220430): poly [ADP-ribose] polymerase [K24070; EC 2.4.2.30]
Egfr (107220921): epidermal growth factor receptor isoform X2 [K04361; EC 2.7.10.1]
Ras85D (107220227): ras-like protein 1 [K07827]
Raf (107218042): raf homolog serine/threonine-protein kinase Raf [K04365; EC 2.7.11.1]
rl (107224762): mitogen-activated protein kinase 1 isoform X1 [K04371; EC 2.7.11.24]
hpo (107223920): serine/threonine-protein kinase 3 isoform X6 [K04412]
wts (107221838): serine/threonine-protein kinase Warts [K08791; EC 2.7.11.1]
Traf4 (107217528): TNF receptor-associated factor 4 isoform X1 [K09848]
Ask1 (107224941): mitogen-activated protein kinase kinase kinase 15 isoform X2 [K04426; EC 2.7.11.25]
Traf6 (107222633): TNF receptor-associated factor 6 isoform X2 [K03175; EC 2.3.2.27]
Tak1 (107224970): mitogen-activated protein kinase kinase kinase 7 isoform X1 [K04427; EC 2.7.11.25]
107223169: dual specificity mitogen-activated protein kinase kinase 7 isoform X1 [K04431; EC 2.7.12.2]
bsk (107225375): stress-activated protein kinase JNK isoform X1 [K04440; EC 2.7.11.24]
Jra (107216672): transcription factor AP-1 [K04448]
107225843: dual specificity protein phosphatase 10 [K20216; EC 3.1.3.16, 3.1.3.48]
tefu (107222641): serine-protein kinase ATM isoform X1 [K04728; EC 2.7.11.1]
107217623: serine/threonine-protein kinase ATR-like isoform X1 [K06640; EC 2.7.11.1]
